# Propanoate metabolism - Methanospirillum hungatei
KEGG pathway mhu00640
Organism: Methanospirillum hungatei (Prokaryotes > Archaea > Methanobacteriota > Methanospirillum)
Derived from the reference map by orthology, which does not show that the pathway is active here.
Class: Metabolism > Carbohydrate metabolism

[Reactions]
  Propanoyl-CoA <=> Propionyladenylate. Propionyladenylate + CoA <=> AMP + Propanoyl-CoA (R00926, EC 6.2.1.1). Catalysed by acetyl-CoA synthetase: Mhun_0352, Mhun_0567, Mhun_0592, Mhun_1721, Mhun_2392.
  Propionyladenylate <=> Propanoate. ATP + Propanoate <=> Diphosphate + Propionyladenylate (R01354, EC 6.2.1.1). Catalysed by acetyl-CoA synthetase: Mhun_0352, Mhun_0567, Mhun_0592, Mhun_1721, Mhun_2392.
  Propanoyl-CoA => 2-Oxobutanoate. 2 Oxidized ferredoxin + 2-Oxobutanoate + CoA <=> 2 Reduced ferredoxin + Propanoyl-CoA + CO2 + 2 H+ (R01199, EC 1.2.7.1). Catalysed by pyruvate ferredoxin oxidoreductase alpha subunit: Mhun_0452, Mhun_2395; pyruvate ferredoxin oxidoreductase beta subunit: Mhun_0453, Mhun_2396; pyruvate ferredoxin oxidoreductase delta subunit: Mhun_0451, Mhun_2393; pyruvate ferredoxin oxidoreductase gamma subunit: Mhun_0450, Mhun_2394.
  Enzyme N6-(dihydrolipoyl)lysine => Enzyme N6-(lipoyl)lysine. Enzyme N6-(dihydrolipoyl)lysine + NAD+ <=> Enzyme N6-(lipoyl)lysine + NADH + H+ (R07618, EC 1.8.1.4). Catalysed by dihydrolipoyl dehydrogenase: Mhun_2635.
  Succinate <=> Succinyl-CoA. ATP + Succinate + CoA <=> ADP + Orthophosphate + Succinyl-CoA (R00405, EC 6.2.1.5). Catalysed by succinyl-CoA synthetase alpha subunit: Mhun_0096; succinyl-CoA synthetase beta subunit: Mhun_0095.
